tyrosine degradation I

Organism: Oryza brachyantha
Source: Plant Reactome R-OBR-1119506

Inferred computationally, by protein orthology, from the curated rice pathway; names of forms and residue numbers follow that pathway's proteins.

Parent pathway: Amino acid catabolism

Steps, following the curated links (steps without a link are placed after those that make their inputs):

Step 1. Tyrosine aminotransferase
L-Tyr + 2OG => L-Glu + HPP
Takes place in: cytosol
Enzyme or catalyst: aminotransferase / tyrosine aminotransferase, L-tyrosine:2-oxoglutarate transaminase activity (EC 2.6.1.5)
Where:
  L-Tyr = L-tyrosine zwitterion
  2OG = 2-oxoglutarate(2-)
  L-Glu = L-glutamate(1-)
  HPP = 3-(4-hydroxyphenyl)pyruvate
  aminotransferase / tyrosine aminotransferase = any of OB11G22900, LOC102714105, LOC102710536
Followed by: step 2

Step 2. Conversion of HPP to HGTA
HPP + O2 => CO2 + HGTA
Takes place in: cytosol
Enzyme or catalyst: OB02G14430, 4-hydroxyphenylpyruvate dioxygenase activity (EC 1.13.11.27)
Where:
  HGTA = homogentisate
Followed by: step 3
Leads on, in another pathway, to: Conversion of HGTA to MPBQ (in Vitamin E biosynthesis)

Step 3. Homogentisate 1,2-dioxygenase
O2 + HGTA => 4MAA
Takes place in: cytosol
Enzyme or catalyst: LOC102711628, homogentisate 1,2-dioxygenase activity (EC 1.13.11.5)
Where:
  4MAA = 4-maleylacetoacetate
Followed by: step 4

Step 4. Maleylacetoacetate isomerase
4MAA => 4FAA
Takes place in: cytosol
Enzyme or catalyst: maleylacetoacetate isomerase, maleylacetoacetate isomerase activity (EC 5.2.1.2)
Where:
  4FAA = 4-fumarylacetoacetate(2-)
  maleylacetoacetate isomerase = any of OB12G15530, LOC102705484, LOC102704289, LOC102721517
Followed by: step 5

Step 5. Fumarylacetoacetase
H2O + 4FAA => fumarate + ACA
Takes place in: mitochondrion
Enzyme or catalyst: fumarylacetoacetase, fumarylacetoacetase activity (EC 3.7.1.2)
Where:
  fumarate = fumaric acid
  ACA = acetoacetic acid
  fumarylacetoacetase = any of LOC102717889, LOC102703837

Step 6. Tyrosine aminotransferase
L-Tyr [plastid] + 2OG [plastid stroma] => L-Glu [plastid stroma] + p-hydroxyphenylpyruvate [plastid]
Enzyme or catalyst: LOC102703547 [plastid], L-tyrosine:2-oxoglutarate transaminase activity (EC 2.6.1.5)
Where:
  p-hydroxyphenylpyruvate = 4-hydroxyphenylpyruvic acid

Participating genes (12): LOC102703547, LOC102703837, LOC102704289, LOC102705484, LOC102710536, LOC102711628, LOC102714105, LOC102717889, LOC102721517, OB02G14430, OB11G22900, OB12G15530